A KEGG organism pathway
Organism: Xanthomonas axonopodis Xac29-1 (Prokaryotes > Bacteria > other Gammaproteobacteria > Xanthomonas)
The steps and any description are KEGG's general ones. This genome's genes are matched to them by orthology.
Only part of this genome's gene assignments is listed here.

Genes
XAC29_13075: hypothetical protein [K00720; EC 2.4.1.80]
XAC29_05905: O-glycosyl hydrolase [K01201; EC 3.2.1.45]
XAC29_08265: histidine ammonia-lyase [K01745; EC 4.3.1.3]

The pathway described above: Cornified envelope formation - Xanthomonas axonopodis Xac29-1
KEGG pathway xao04382
Class: Organismal Systems > Development and regeneration
